L-asparagine biosynthesis in Naja naja

Class: Amino-acid biosynthesis. Proteins placed by automatic annotation (unreviewed entries).

Sub-pathway: L-asparagine from L-aspartate (L-Gln route)
Step 1 of 1: asparagine synthase (glutamine-hydrolyzing) (EC 6.3.5.4). Genes: ASNS (A0A8C6Y9I5)
  L-aspartate + L-glutamine + ATP + H2O = L-asparagine + L-glutamate + AMP + diphosphate + H(+) [RHEA:12228]
